One subsystem of AGORA2 Enterobacter cancerogenus ATCC 35316, a genome-scale metabolic model of Enterobacter cancerogenus ATCC 35316, version 2.01: 11 reactions and 14 genes.

1. 4-hydroxy-tetrahydrodipicolinate synthase
   L-Aspartate 4-semialdehyde + Pyruvate <=> 4-hydroxy-tetrahydrodipicolinate + H2O + H+  (cytosol)
   Genes: 500639.8.224.peg or 500639.8.834.peg

2. 4-hydroxy-tetrahydrodipicolinate reductase
   4-hydroxy-tetrahydrodipicolinate + H+ + NADH <=> H2O + NAD+ + 2,3,4,5-Tetrahydrodipicolinate  (cytosol)
   Genes: 500639.8.490.peg

3. tetrahydrodipicolinate succinylase, EC 2.3.1.117
   H2O + Succinyl-CoA + 2,3,4,5-Tetrahydrodipicolinate => CoA + N-Succinyl-2-L-amino-6-oxoheptanedioate  (cytosol)
   Genes: 500639.8.362.peg

4. succinyldiaminopimelate transaminase, EC 2.6.1.17
   2-Oxoglutarate + N-Succinyl-LL-2,6-diaminoheptanedioate <=> L-glutamate + N-Succinyl-2-L-amino-6-oxoheptanedioate  (cytosol)
   Genes: 500639.8.2997_8.peg

5. N-acetyl-L,L-diaminopimelate deacetylase, EC 3.5.1.47
   H2O + N6-Acetyl-LL-2,6-diaminoheptanedioate <=> LL-2,6-Diaminoheptanedioate + Acetate  (cytosol)
   Genes: 500639.8.4167_17.peg

6. diaminopimelate epimerase, EC 5.1.1.7
   LL-2,6-Diaminoheptanedioate <=> meso-2,6-Diaminoheptanedioate  (cytosol)
   Genes: 500639.8.peg.4167

7. diaminopimelate decarboxylase, EC 4.1.1.20
   meso-2,6-Diaminoheptanedioate + H+ => CO2 + L-lysine  (cytosol)
   Genes: 500639.8.30_21.peg or 500639.8.4179_22.peg

8. lysine decarboxylase, EC 4.1.1.18
   H+ + L-lysine => 1,5-Diaminopentane + CO2  (cytosol)
   Genes: 500639.8.peg.342

9. dihydrodipicolinate synthase, EC 4.3.3.7
   L-Aspartate 4-semialdehyde + Pyruvate => 2,3-Dihydrodipicolinate + 2 H2O + H+  (cytosol)
   Genes: 500639.8.peg.224 or 500639.8.peg.834

10. dihydrodipicolinate reductase (NADPH), EC 1.3.1.26
   2,3-Dihydrodipicolinate + H+ + NADPH => NADP+ + 2,3,4,5-Tetrahydrodipicolinate  (cytosol)
   Genes: 500639.8.peg.490

11. succinyl-diaminopimelate desuccinylase, EC 3.5.1.18
   H2O + N-Succinyl-LL-2,6-diaminoheptanedioate => LL-2,6-Diaminoheptanedioate + Succinate  (cytosol)
   Genes: 500639.8.217.peg

Subsystem: Lysine metabolism